Pathway: Protein export - Capsella rubella (pink shepherd's-purse)
KEGG pathway crb03060
Organism: Capsella rubella (pink shepherd's-purse) (Eukaryotes > Plants > Eudicots > Mustard family)
Genes are placed on KEGG's reference pathway by orthology. The organism may not use every step.
Class: Genetic Information Processing > Folding, sorting and degradation

[Genes]
  17877052: mitochondrial inner membrane protein OXA1 [K03217]
  17887596: inner membrane protein ALBINO3, chloroplastic [K03217]
  17887915: mitochondrial inner membrane protein OXA1-like [K03217]
  17900092: ALBINO3-like protein 1, chloroplastic [K03217]
  17884141: protein translocase subunit SECA1, chloroplastic [K03070; EC 7.4.2.8]
  17899134: protein translocase subunit SECA2, chloroplastic isoform X1 [K03070; EC 7.4.2.8]
  17876453: signal recognition particle 54 kDa protein 3 [K03106; EC 3.6.5.4]
  17883453: signal recognition particle 54 kDa protein, chloroplastic [K03106; EC 3.6.5.4]
  17894762: signal recognition particle 54 kDa protein 1 [K03106; EC 3.6.5.4]
  17897130: signal recognition particle 54 kDa protein 3 [K03106; EC 3.6.5.4]
  17889617: cell division protein FtsY homolog, chloroplastic [K03110]
  17889740: protein transport protein Sec61 subunit alpha [K10956]
  17890608: preprotein translocase subunit SCY1, chloroplastic [K10956]
  17895873: protein transport protein Sec61 subunit alpha isoform X1 [K10956]
  17899614: protein transport protein Sec61 subunit alpha [K10956]
  111830490: LOW QUALITY PROTEIN: protein transport protein Sec61 subunit beta [K09481]
  17876796: protein transport protein Sec61 subunit beta [K09481]
  17888628: protein transport protein Sec61 subunit beta [K09481]
  111829539: protein transport protein Sec61 subunit gamma-1 [K07342]
  17875471: protein transport protein Sec61 subunit gamma-1 [K07342]
  17884854: protein transport protein Sec61 subunit gamma-3 [K07342]
  17893729: uncharacterized protein LOC17893729 [K12275]
  17878553: dnaJ protein ERDJ2B [K09540]
  17895766: dnaJ protein ERDJ2A [K09540]
  17880557: mediator of RNA polymerase II transcription subunit 37f [K09490; EC 5.6.1.10]
  17880748: mediator of RNA polymerase II transcription subunit 37f [K09490; EC 5.6.1.10]
  17899699: probable mediator of RNA polymerase II transcription subunit 37b [K09490; EC 5.6.1.10]
  17884919: signal recognition particle 9 kDa protein [K03109]
  17889878: signal recognition particle 14 kDa protein [K03104]
  17896537: signal recognition particle subunit SRP72 [K03108]
  17875897: signal recognition particle subunit SRP68 [K03107]
  17887404: signal recognition particle subunit SRP68 [K03107]
  17900239: signal recognition particle 19 kDa protein [K03105]
  17878373: signal recognition particle receptor subunit alpha [K13431]
  17882686: signal recognition particle receptor subunit beta [K12272]
  17892898: signal recognition particle receptor subunit beta [K12272]
  17877275: ATPase ARSA1 [K01551; EC 7.3.2.7, 7.3.-.-]
  17890922: ATPase ARSA1 [K01551; EC 7.3.2.7, 7.3.-.-]
  17899645: ATPase ARSA2 isoform X1 [K01551; EC 7.3.2.7, 7.3.-.-]
  17876168: Golgi to ER traffic protein 4 homolog [K23387]
  17882871: small glutamine-rich tetratricopeptide repeat-containing protein [K16365]
  17880758: uncharacterized protein LOC17880758 [K22384]
  17889264: transmembrane protein 208 homolog [K27164]
  17881191: sec-independent protein translocase protein TATA, chloroplastic [K03116]
  17885267: sec-independent protein translocase protein TATC, chloroplastic [K03118]
  17888682: thylakoidal processing peptidase 1, chloroplastic [K03100; EC 3.4.21.89]
  17891589: chloroplast processing peptidase [K03100; EC 3.4.21.89]
  17897010: probable thylakoidal processing peptidase 2, chloroplastic [K03100; EC 3.4.21.89]
  17877576: probable signal peptidase complex subunit 1 [K12946; EC 3.4.-.-]
  17890346: probable signal peptidase complex subunit 1 [K12946; EC 3.4.-.-]
  17893961: probable signal peptidase complex subunit 1 [K12946; EC 3.4.-.-]
  17882357: probable signal peptidase complex subunit 2 [K12947; EC 3.4.-.-]
  17888502: probable signal peptidase complex subunit 2 [K12947; EC 3.4.-.-]
  17883618: signal peptidase complex subunit 3B [K12948; EC 3.4.-.-]
  17891697: signal peptidase complex subunit 3A [K12948; EC 3.4.-.-]
  17892397: signal peptidase complex catalytic subunit SEC11C [K13280; EC 3.4.21.89]
  17896784: signal peptidase complex catalytic subunit SEC11C [K13280; EC 3.4.21.89]
  17898617: mitochondrial inner membrane protease subunit 1 isoform X2 [K09647; EC 3.4.21.-]
  17900489: mitochondrial inner membrane protease subunit 1 [K09647; EC 3.4.21.-]
  17892626: mitochondrial inner membrane protease subunit 2 [K09648; EC 3.4.21.-]
